Organism: Syntrophaceticus schinkii. Proteins placed by automatic annotation (unreviewed entries).

Member: D-alanine--D-alanine ligase (EC 6.3.2.4). Genes: ddl (SSCH_660009, A0A0B7MQG1)
  2 D-alanine + ATP = D-alanyl-D-alanine + ADP + phosphate + H(+) [RHEA:11224]
Member: UDP-N-acetylmuramate dehydrogenase (EC 1.3.1.98). Genes: murB (SSCH_460008, A0A0B7MMA1)
  UDP-N-acetyl-alpha-D-muramate + NADP(+) = UDP-N-acetyl-3-O-(1-carboxyvinyl)-alpha-D-glucosamine + NADPH + H(+) [RHEA:12248]
Member: glutamate racemase (EC 5.1.1.3). Genes: murI (SSCH_800019, A0A0B7MRN9)
  L-glutamate = D-glutamate [RHEA:12813]
Member: UDP-N-acetylmuramoyl-L-alanine--D-glutamate ligase (EC 6.3.2.9). Genes: murD (SSCH_460012, A0A0B7MNS1)
  UDP-N-acetyl-alpha-D-muramoyl-L-alanine + D-glutamate + ATP = UDP-N-acetyl-alpha-D-muramoyl-L-alanyl-D-glutamate + ADP + phosphate + H(+) [RHEA:16429]
Member: UDP-N-acetylglucosamine 1-carboxyvinyltransferase (EC 2.5.1.7). Genes: murA (SSCH_460007, A0A0B7MNR5), murA (SSCH_670012, A0A0B7MNX5)
  phosphoenolpyruvate + UDP-N-acetyl-alpha-D-glucosamine = UDP-N-acetyl-3-O-(1-carboxyvinyl)-alpha-D-glucosamine + phosphate [RHEA:18681]
Member: UDP-N-acetylmuramate--L-alanine ligase (EC 6.3.2.8). Genes: murC (SSCH_460009, A0A0B7MFH5)
  UDP-N-acetyl-alpha-D-muramate + L-alanine + ATP = UDP-N-acetyl-alpha-D-muramoyl-L-alanine + ADP + phosphate + H(+) [RHEA:23372]
Member: UDP-N-acetylmuramoyl-L-alanyl-D-glutamate--2,6-diaminopimelate ligase (EC 6.3.2.13). Genes: SSCH_460016 (A0A0B7MN28)
  UDP-N-acetyl-alpha-D-muramoyl-L-alanyl-D-glutamate + meso-2,6-diaminopimelate + ATP = UDP-N-acetyl-alpha-D-muramoyl-L-alanyl-gamma-D-glutamyl-meso-2,6-diaminopimelate + ADP + phosphate + H(+) [RHEA:23676]
Member: peptidoglycan glycosyltransferase (EC 2.4.99.28). Genes: rodA (SSCH_450022, A0A0B7MFG9)
  [GlcNAc-(1->4)-Mur2Ac(oyl-L-Ala-gamma-D-Glu-L-Lys-D-Ala-D-Ala)](n)-di-trans,octa-cis-undecaprenyl diphosphate + beta-D-GlcNAc-(1->4)-Mur2Ac(oyl-L-Ala-gamma-D-Glu-L-Lys-D-Ala-D-Ala)-di-trans,octa-cis-undecaprenyl diphosphate = [GlcNAc-(1->4)-Mur2Ac(oyl-L-Ala-gamma-D-Glu-L-Lys-D-Ala-D-Ala)](n+1)-di-trans,octa-cis-undecaprenyl diphosphate + di-trans,octa-cis-undecaprenyl diphosphate + H(+) [RHEA:23708]
Member: UDP-N-acetylmuramoyl-tripeptide--D-alanyl-D-alanine ligase (EC 6.3.2.10). Genes: murF (SSCH_460015, A0A0B7MH25)
  D-alanyl-D-alanine + UDP-N-acetyl-alpha-D-muramoyl-L-alanyl-gamma-D-glutamyl-meso-2,6-diaminopimelate + ATP = UDP-N-acetyl-alpha-D-muramoyl-L-alanyl-gamma-D-glutamyl-meso-2,6-diaminopimeloyl-D-alanyl-D-alanine + ADP + phosphate + H(+) [RHEA:28374]
Member: undecaprenyldiphospho-muramoylpentapeptide beta-N-acetylglucosaminyltransferase (EC 2.4.1.227). Genes: murG (SSCH_460010, A0A0B7MH21)
  di-trans,octa-cis-undecaprenyl diphospho-N-acetyl-alpha-D-muramoyl-L-alanyl-D-glutamyl-meso-2,6-diaminopimeloyl-D-alanyl-D-alanine + UDP-N-acetyl-alpha-D-glucosamine = di-trans,octa-cis-undecaprenyl diphospho-[N-acetyl-alpha-D-glucosaminyl-(1->4)]-N-acetyl-alpha-D-muramoyl-L-alanyl-D-glutamyl-meso-2,6-diaminopimeloyl-D-alanyl-D-alanine + UDP + H(+) [RHEA:31227]
Member: lipid II isoglutaminyl synthase (glutamine-hydrolyzing) (EC 6.3.5.13). Genes: murT (SSCH_350003, A0A0B7MLD0)
  beta-D-GlcNAc-(1->4)-Mur2Ac(oyl-L-Ala-gamma-D-Glu-L-Lys-D-Ala-D-Ala)-di-trans,octa-cis-undecaprenyl diphosphate + L-glutamine + ATP + H2O = beta-D-GlcNAc-(1->4)-Mur2Ac(oyl-L-Ala-D-isoglutaminyl-L-Lys-D-Ala-D-Ala)-di-trans,octa-cis-undecaprenyl diphosphate + L-glutamate + ADP + phosphate + H(+) [RHEA:57928]
  beta-D-GlcNAc-(1->4)-Mur2Ac(oyl-L-Ala-gamma-D-O-P-Glu-L-Lys-D-Ala-D-Ala)-di-trans,octa-cis-undecaprenyl diphosphate + NH4(+) = beta-D-GlcNAc-(1->4)-Mur2Ac(oyl-L-Ala-D-isoglutaminyl-L-Lys-D-Ala-D-Ala)-di-trans,octa-cis-undecaprenyl diphosphate + phosphate + H(+) [RHEA:57932]
  beta-D-GlcNAc-(1->4)-Mur2Ac(oyl-L-Ala-gamma-D-Glu-L-Lys-D-Ala-D-Ala)-di-trans,octa-cis-undecaprenyl diphosphate + ATP = beta-D-GlcNAc-(1->4)-Mur2Ac(oyl-L-Ala-gamma-D-O-P-Glu-L-Lys-D-Ala-D-Ala)-di-trans,octa-cis-undecaprenyl diphosphate + ADP [RHEA:59488]
Other members. Genes: SSCH_100018 (A0A0B7MBA0), SSCH_280002 (A0A0B7ME47), murJ (SSCH_170009, A0A0B7MK38), SSCH_50020 (A0A0B7MML0), SSCH_520003 (A0A0B7MP86)

Pathway: peptidoglycan biosynthesis (cell wall biogenesis) in Syntrophaceticus schinkii.
